Tryptophan metabolism in unclassified Erysipelatoclostridium (metagenomic species pangenome msp_0927)
Subsystem of Gut microbiome atlas model msp_0927, a genome-scale metabolic model of unclassified Erysipelatoclostridium (metagenomic species pangenome msp_0927). It holds 8 reactions.
The model file names no subsystems; reactions are grouped by the subsystem or pathway that their identifiers have in BiGG, VMH, KEGG or MetaCyc, so a group may be only a fragment of its pathway.

reaction | equation | compartment | EC | gene rule | PMID
L-Tryptophan decarboxy-lyase | L-Tryptophan + H+ => CO2 + Tryptamine | cytosol | 4.1.1.28 | - | -
Indole-3-acetaldehyde:NAD+ oxidoreductase | H2O + NAD + Indoleacetaldehyde => NADH + 2 H+ + Indoleacetate | cytosol | 1.2.1.3 | - | -
3-Indoleacetonitrile aminohydrolase | 2 H2O + 3-Indoleacetonitrile <=> NH3 + Indoleacetate | cytosol | 3.5.5.1 | - | -
5-Hydroxy-L-tryptophan decarboxy-lyase | H+ + 5-Hydroxy-L-tryptophan => CO2 + Serotonin | cytosol | 4.1.1.28 | - | -
Indole-3-acetamide amidohydrolase | H2O + Indole-3-acetamide => NH3 + Indoleacetate | cytosol | 3.5.1.4 | - | -
2-Amino-3-carboxymuconate semialdehyde carboxy-lyase | 2 H+ + 2-Amino-3-carboxymuconate semialdehyde <=> CO2 + 2-Aminomuconate semialdehyde | cytosol | 4.1.1.45 | - | -
5-Hydroxyindoleacetaldehyde:NAD+ oxidoreductase | H2O + NAD + 5-Hydroxyindoleacetaldehyde => NADH + 2 H+ + 5-Hydroxyindoleacetate | cytosol | 1.2.1.3 | - | -
5-Hydroxykynurenamine decarboxy-lyase | H+ + 5-Hydroxykynurenine => CO2 + 5-Hydroxykynurenamine | cytosol | 4.1.1.28 | - | -